RNA biosynthesis > RNA polymerase II-dependent transcription > transcription elongation > SPT6-IWS1 transcription elongation complex > component SPT6
Digitaria exilis, MapMan bin assignment (PLAZA 5.0)

Identifier: 15.3.5.4.1
Parent bin: RNA biosynthesis > RNA polymerase II-dependent transcription > transcription elongation > SPT6-IWS1 transcription elongation complex

Genes assigned to this bin (2):
- Dexi3A01G0020030
- Dexi3B01G0020640
